Organism: Cellulomonas denverensis. Proteins placed by automatic annotation (unreviewed entries).

Sub-pathway: CO(2) and NH(3) from urea (urease route)
Step 1 of 1: urease (EC 3.5.1.5). Genes: ureC (HGA03_02525, A0A7X6QY24)
  urea + 2 H2O + H(+) = hydrogencarbonate + 2 NH4(+) [RHEA:20557]

Pathway: urea degradation (nitrogen metabolism) in Cellulomonas denverensis.
